Ubiquinone biosynthesis in Thalassococcus halodurans

Class: Cofactor biosynthesis. Proteins placed by automatic annotation (unreviewed entries).

Member: 4-hydroxybenzoate polyprenyltransferase (EC 2.5.1.39). Genes: ubiA (SAMN04488045_2131, A0A1H5YJK1)
  all-trans-octaprenyl diphosphate + 4-hydroxybenzoate = 4-hydroxy-3-(all-trans-octaprenyl)benzoate + diphosphate [RHEA:27782]
Member: 2-methoxy-6-polyprenyl-1,4-benzoquinol methylase (EC 2.1.1.201); demethylmenaquinone methyltransferase (EC 2.1.1.163). Genes: ubiE (SAMN04488045_2515, A0A1H5ZB03)
  a 2-methoxy-6-(all-trans-polyprenyl)benzene-1,4-diol + S-adenosyl-L-methionine = a 5-methoxy-2-methyl-3-(all-trans-polyprenyl)benzene-1,4-diol + S-adenosyl-L-homocysteine + H(+) [RHEA:28286]
  a 2-demethylmenaquinol + S-adenosyl-L-methionine = a menaquinol + S-adenosyl-L-homocysteine + H(+) [RHEA:42640]
Member: 3-demethylubiquinol 3-O-methyltransferase (EC 2.1.1.64); 2-polyprenyl-6-hydroxyphenol methylase (EC 2.1.1.222). Genes: ubiG (SAMN04488045_2401, A0A1H5Z3H3)
  a 3-demethylubiquinol + S-adenosyl-L-methionine = a ubiquinol + S-adenosyl-L-homocysteine + H(+) [RHEA:44380]
  a 3-(all-trans-polyprenyl)benzene-1,2-diol + S-adenosyl-L-methionine = a 2-methoxy-6-(all-trans-polyprenyl)phenol + S-adenosyl-L-homocysteine + H(+) [RHEA:31411]
Other members. Genes: SAMN04488045_1719 (A0A1H5X5G1), SAMN04488045_2159 (A0A1H5YLF7), SAMN04488045_2514 (A0A1H5ZAA6)
